A KEGG organism pathway
Organism: Pseudozyma flocculosa (Eukaryotes > Fungi > Basidiomycetes > Ustilaginomycetes)
Projected from a reference pathway through KEGG orthologs, so not all of it need apply to this organism.

[Reaction sequence 1]
1) Phosphatidylethanolamine => Phosphatidyl-N-methylethanolamine. S-Adenosyl-L-methionine + Phosphatidylethanolamine <=> S-Adenosyl-L-homocysteine + Phosphatidyl-N-methylethanolamine (R02056, EC 2.1.1.17). Catalysed by phosphatidylethanolamine/phosphatidyl-N-methylethanolamine N-methyltransferase: PFL1_06771; phosphatidylethanolamine N-methyltransferase: PFL1_04997.
2) Phosphatidyl-N-methylethanolamine => Phosphatidyl-N-dimethylethanolamine. S-Adenosyl-L-methionine + Phosphatidyl-N-methylethanolamine <=> S-Adenosyl-L-homocysteine + Phosphatidyl-N-dimethylethanolamine (R03424, EC 2.1.1.71). Catalysed by phosphatidylethanolamine/phosphatidyl-N-methylethanolamine N-methyltransferase: PFL1_06771.
3) Phosphatidyl-N-dimethylethanolamine => Phosphatidylcholine. S-Adenosyl-L-methionine + Phosphatidyl-N-dimethylethanolamine <=> S-Adenosyl-L-homocysteine + Phosphatidylcholine (R01320, EC 2.1.1.71). Catalysed by phosphatidylethanolamine/phosphatidyl-N-methylethanolamine N-methyltransferase: PFL1_06771.

[Reaction sequence 2]
1) Phosphatidate => CDP-diacylglycerol. CTP + Phosphatidate <=> Diphosphate + CDP-diacylglycerol (R01799, EC 2.7.7.41). Catalysed by phosphatidate cytidylyltransferase: PFL1_02606.
2) CDP-diacylglycerol => Phosphatidylserine. CDP-diacylglycerol + L-Serine <=> CMP + Phosphatidylserine (R01800, EC 2.7.8.8). Catalysed by CDP-diacylglycerol---serine O-phosphatidyltransferase: PFL1_01396.
3) Phosphatidylserine => Phosphatidylethanolamine. Phosphatidylserine <=> Phosphatidylethanolamine + CO2 (R02055, EC 4.1.1.65). Catalysed by phosphatidylserine decarboxylase: PFL1_03979, PFL1_01815, PFL1_03621.

[Further reactions]
* Choline phosphate => CDP-choline. CTP + Choline phosphate <=> Diphosphate + CDP-choline (R01890, EC 2.7.7.15). Catalysed by choline-phosphate cytidylyltransferase: PFL1_00286.
* CDP-ethanolamine => Phosphatidylethanolamine. CDP-ethanolamine + 1,2-Diacyl-sn-glycerol <=> CMP + Phosphatidylethanolamine (R02057, EC 2.7.8.1). Catalysed by ethanolaminephosphotransferase: PFL1_00913.
* Acetylcholine => Choline. Acetylcholine + H2O <=> Choline + Acetate (R01026, EC 3.1.1.7). Catalysed by acetylcholinesterase: PFL1_03744, PFL1_03194.
* Phosphatidylcholine => Phosphatidate. Phosphatidylcholine + H2O <=> Phosphatidate + Choline (R01310, EC 3.1.4.4). Catalysed by phospholipase D1/2: PFL1_00984, PFL1_03521.
* Phosphatidate => 1,2-Diacyl-sn-glycerol. Phosphatidate + H2O <=> 1,2-Diacyl-sn-glycerol + Orthophosphate (R02239, EC 3.1.3.4). Catalysed by phosphatidate phosphatase LPIN: PFL1_02154; diacylglycerol diphosphate phosphatase / phosphatidate phosphatase: PFL1_05999.
* 1,2-Diacyl-sn-glycerol => Diacylglycerylhomoserine. 1,2-Diacyl-sn-glycerol + S-Adenosyl-L-methionine <=> Diacylglycerylhomoserine + 5'-Methylthioadenosine (R09072). Catalysed by betaine lipid synthase: PFL1_02388.
* Diacylglycerylhomoserine => Diacylglyceryl-N,N,N-trimethylhomoserine. Diacylglycerylhomoserine + 3 S-Adenosyl-L-methionine <=> Diacylglyceryl-N,N,N-trimethylhomoserine + 3 S-Adenosyl-L-homocysteine (R09073). Catalysed by betaine lipid synthase: PFL1_02388.
* 1,2-Diacyl-sn-glycerol => Phosphatidate. CTP + 1,2-Diacyl-sn-glycerol <=> CDP + Phosphatidate (R09944, EC 2.7.1.174). Catalysed by diacylglycerol kinase (CTP): PFL1_02740.
* 1-Acyl-sn-glycero-3-phosphocholine => Phosphatidylcholine. Acyl-CoA + 1-Acyl-sn-glycero-3-phosphocholine <=> CoA + Phosphatidylcholine (R01318, EC 2.3.1.23). Catalysed by lysophospholipid acyltransferase: PFL1_04196.
* 1-Acyl-sn-glycero-3-phosphocholine => sn-Glycero-3-phosphocholine. 1-Acyl-sn-glycero-3-phosphocholine + H2O <=> sn-Glycero-3-phosphocholine + Fatty acid (R02746, EC 3.1.1.5). Catalysed by lysophospholipid hydrolase: PFL1_02308.
* sn-Glycero-3-phosphocholine => sn-Glycerol 3-phosphate + Choline. sn-Glycero-3-phosphocholine + H2O <=> Choline + sn-Glycerol 3-phosphate (R01030, EC 3.1.4.46). Catalysed by glycerophosphoryl diester phosphodiesterase: PFL1_01737.
* sn-Glycerol 3-phosphate <=> Glycerone phosphate. sn-Glycerol 3-phosphate + NAD+ <=> Glycerone phosphate + NADH + H+ (R00842, EC 1.1.1.8). Catalysed by glycerol-3-phosphate dehydrogenase (NAD+): PFL1_06110.
* 1-Acyl-sn-glycerol 3-phosphate => Phosphatidate. Phosphatidate + CoA <=> 1-Acyl-sn-glycerol 3-phosphate + Acyl-CoA (R02241, EC 2.3.1.51). Catalysed by lysophosphatidate acyltransferase: PFL1_04829; lysophospholipid acyltransferase: PFL1_04196.
* sn-Glycerol 3-phosphate <=> Glycerone phosphate. sn-Glycerol 3-phosphate + FAD <=> Glycerone phosphate + FADH2 (R00848, EC 1.1.5.3). Catalysed by glycerol-3-phosphate dehydrogenase: PFL1_03717.
* sn-Glycerol 3-phosphate => 1-Acyl-sn-glycerol 3-phosphate. sn-Glycerol 3-phosphate + Acyl-CoA <=> 1-Acyl-sn-glycerol 3-phosphate + CoA (R00851, EC 2.3.1.15). Catalysed by glycerol-3-phosphate O-acyltransferase / dihydroxyacetone phosphate acyltransferase: PFL1_05603.
* 2-Acyl-sn-glycero-3-phosphocholine => sn-Glycero-3-phosphocholine. 2-Acyl-sn-glycero-3-phosphocholine + H2O <=> sn-Glycero-3-phosphocholine + Fatty acid (R02747, EC 3.1.1.5). Catalysed by lysophospholipase II: PFL1_02829; lysophospholipid hydrolase: PFL1_02308.
* Phosphatidylethanolamine => Phosphatidate. Phosphatidylethanolamine + H2O <=> Ethanolamine + Phosphatidate (R02051, EC 3.1.4.4). Catalysed by phospholipase D1/2: PFL1_00984, PFL1_03521.
* 1-Acyl-sn-glycero-3-phosphoethanolamine => sn-Glycero-3-phosphoethanolamine. 1-Acyl-sn-glycero-3-phosphoethanolamine + H2O <=> Fatty acid + sn-Glycero-3-phosphoethanolamine (R03416, EC 3.1.1.5). Catalysed by lysophospholipid hydrolase: PFL1_02308.
* sn-Glycero-3-phosphoethanolamine => Ethanolamine + sn-Glycerol 3-phosphate. sn-Glycero-3-phosphoethanolamine + H2O <=> Ethanolamine + sn-Glycerol 3-phosphate (R01470, EC 3.1.4.46). Catalysed by glycerophosphoryl diester phosphodiesterase: PFL1_01737.
* 1-Acyl-sn-glycero-3-phosphoethanolamine => Phosphatidylethanolamine. Phosphatidylethanolamine + CoA <=> 1-Acyl-sn-glycero-3-phosphoethanolamine + Acyl-CoA (R04480, EC 2.3.1.23). Catalysed by lysophospholipid acyltransferase: PFL1_04196.
* 2-Acyl-sn-glycero-3-phosphoethanolamine => sn-Glycero-3-phosphoethanolamine. 2-Acyl-sn-glycero-3-phosphoethanolamine + H2O <=> Fatty acid + sn-Glycero-3-phosphoethanolamine (R03417, EC 3.1.1.5). Catalysed by lysophospholipase II: PFL1_02829; lysophospholipid hydrolase: PFL1_02308.
* CDP-diacylglycerol => Phosphatidylglycerophosphate. CDP-diacylglycerol + sn-Glycerol 3-phosphate <=> CMP + Phosphatidylglycerophosphate (R01801, EC 2.7.8.5). Catalysed by CDP-diacylglycerol---glycerol-3-phosphate 3-phosphatidyltransferase: PFL1_02353.
* Phosphatidylglycerophosphate => Phosphatidylglycerol. Phosphatidylglycerophosphate + H2O <=> Phosphatidylglycerol + Orthophosphate (R02029, EC 3.1.3.27). Catalysed by phosphatidylglycerophosphatase: PFL1_03563.
* Phosphatidylglycerol => 1,2-Diacyl-sn-glycerol + 1,2-Diacyl-sn-glycerol. Phosphatidylglycerol + H2O <=> 1,2-Diacyl-sn-glycerol + sn-Glycerol 3-phosphate (R02027, EC 3.1.4.-). Catalysed by phosphatidylglycerol phospholipase C: PFL1_00103.
* CDP-diacylglycerol + Phosphatidylglycerol => Cardiolipin. Phosphatidylglycerol + CDP-diacylglycerol <=> Cardiolipin + CMP (R02030, EC 2.7.8.41). Catalysed by cardiolipin synthase (CMP-forming): PFL1_03135.
* Cardiolipin => Monolysocardiolipin. Cardiolipin + H2O <=> Monolysocardiolipin + Fatty acid (R09038, EC 3.1.1.-). Catalysed by cardiolipin-specific phospholipase: PFL1_06620.
* Monolysocardiolipin => Cardiolipin. Acyl-CoA + Monolysocardiolipin <=> CoA + Cardiolipin (R09037, EC 2.3.1.-). Catalysed by monolysocardiolipin acyltransferase: PFL1_03482.
* CDP-diacylglycerol => 1-Phosphatidyl-D-myo-inositol. CDP-diacylglycerol + myo-Inositol <=> CMP + 1-Phosphatidyl-D-myo-inositol (R01802, EC 2.7.8.11). Catalysed by CDP-diacylglycerol--inositol 3-phosphatidyltransferase: PFL1_00243.
* 1-Acylglycerophosphoinositol => 1-Phosphatidyl-D-myo-inositol. Acyl-CoA + 1-Acylglycerophosphoinositol <=> CoA + 1-Phosphatidyl-D-myo-inositol (R09034, EC 2.3.1.-). Catalysed by lysophospholipid acyltransferase: PFL1_04196.
* 1-Acyl-sn-glycero-3-phosphoserine => Phosphatidylserine. Acyl-CoA + 1-Acyl-sn-glycero-3-phosphoserine <=> CoA + Phosphatidylserine (R09035, EC 2.3.1.-). Catalysed by lysophospholipid acyltransferase: PFL1_04196.
* 1-Acyl-sn-glycero-3-phosphoglycerol => Phosphatidylglycerol. Acyl-CoA + 1-Acyl-sn-glycero-3-phosphoglycerol <=> CoA + Phosphatidylglycerol (R09036, EC 2.3.1.-). Catalysed by lysophospholipid acyltransferase: PFL1_04196.

[Other genes on the map]
* PFL1_00819: hypothetical protein [K13333; EC 3.1.1.5]

Name of this pathway: Glycerophospholipid metabolism - Pseudozyma flocculosa
KEGG pathway pfp00564
Class: Metabolism > Lipid metabolism

[Modules complete in this genome]
* Phosphatidylcholine (PC) biosynthesis, PE => PC (M00091)
* Phosphatidylethanolamine (PE) biosynthesis, PA => PS => PE (M00093)
